Coenzyme F0 biosynthesis in Rhodococcoides fascians

Class: Cofactor biosynthesis. Proteins placed by automatic annotation (unreviewed entries).

Member: 5-amino-6-(D-ribitylamino)uracil--L-tyrosine 4-hydroxyphenyl transferase (EC 2.5.1.147); 7,8-didemethyl-8-hydroxy-5-deazariboflavin synthase (EC 4.3.1.32). Genes: fbiC (A3Q41_00251, A0A143QEG5)
  5-amino-6-(D-ribitylamino)uracil + L-tyrosine + S-adenosyl-L-methionine = 5-amino-5-(4-hydroxybenzyl)-6-(D-ribitylimino)-5,6-dihydrouracil + 2-iminoacetate + 5'-deoxyadenosine + L-methionine + H(+) [RHEA:55200]
  5-amino-5-(4-hydroxybenzyl)-6-(D-ribitylimino)-5,6-dihydrouracil + S-adenosyl-L-methionine = 7,8-didemethyl-8-hydroxy-5-deazariboflavin + 5'-deoxyadenosine + L-methionine + NH4(+) + H(+) [RHEA:55204]
